Organism: Flavobacterium fontis. Proteins placed by automatic annotation (unreviewed entries).

Sub-pathway: L-isoleucine from 2-oxobutanoate
Step 4 of 4: branched-chain-amino-acid transaminase (EC 2.6.1.42). Genes: SAMN05444377_11346 (A0A1M5CYG5)
  L-isoleucine + 2-oxoglutarate = (S)-3-methyl-2-oxopentanoate + L-glutamate [RHEA:24801]
  L-leucine + 2-oxoglutarate = 4-methyl-2-oxopentanoate + L-glutamate [RHEA:18321]
  L-valine + 2-oxoglutarate = 3-methyl-2-oxobutanoate + L-glutamate [RHEA:24813]
Step 4 of 4: branched-chain-amino-acid transaminase (EC 2.6.1.42). Genes: SAMN05444377_10529 (A0A1M4ZVN1)
  L-isoleucine + 2-oxoglutarate = (S)-3-methyl-2-oxopentanoate + L-glutamate [RHEA:24801]
  L-valine + 2-oxoglutarate = 3-methyl-2-oxobutanoate + L-glutamate [RHEA:24813]
  L-leucine + 2-oxoglutarate = 4-methyl-2-oxopentanoate + L-glutamate [RHEA:18321]

Pathway: L-isoleucine biosynthesis (amino-acid biosynthesis) in Flavobacterium fontis.
